Iron-sulfur cluster biosynthesis in Pontibacter oryzae

Class: Cofactor biosynthesis. Proteins placed by automatic annotation (unreviewed entries).

Member: cysteine desulfurase (EC 2.8.1.7). Genes: iscS (D1627_01730, A0A399SK91)
  (sulfur carrier)-H + L-cysteine = (sulfur carrier)-SH + L-alanine [RHEA:43892]
